Pathway: DNA replication - Delphinus delphis (saddleback dolphin)
KEGG pathway ddp03030
Organism: Delphinus delphis (saddleback dolphin) (Eukaryotes > Animals > Mammals > Artiodactyla)
Genes are placed on KEGG's reference pathway by orthology. The organism may not use every step.
Class: Genetic Information Processing > Replication and repair

## Genes
* MCM5 (132433312): (RefSeq) DNA replication licensing factor MCM5 [K02209; EC 5.6.2.3]
* MCM7 (132438302): (RefSeq) DNA replication licensing factor MCM7 isoform X1 [K02210; EC 5.6.2.3]
* MCM4 (132440425): (RefSeq) DNA replication licensing factor MCM4 [K02212; EC 5.6.2.3]
* POLA1 (132417864): (RefSeq) DNA polymerase alpha catalytic subunit [K02320; EC 2.7.7.7]
* POLA2 (132430064): DNA polymerase alpha subunit B [K02321]
* POLE (132435792): (RefSeq) DNA polymerase epsilon catalytic subunit A [K02324; EC 2.7.7.7]
* POLE2 (132420301): (RefSeq) DNA polymerase epsilon subunit 2 isoform X1 [K02325; EC 2.7.7.7]
* POLE3 (132427137): (RefSeq) DNA polymerase epsilon subunit 3 [K02326; EC 2.7.7.7]
* POLD1 (132416367): (RefSeq) DNA polymerase delta catalytic subunit [K02327; EC 2.7.7.7]
* POLD2 (132430589): DNA polymerase delta subunit 2 [K02328]
* MCM2 (132432576): (RefSeq) DNA replication licensing factor MCM2 [K02540; EC 5.6.2.3]
* MCM3 (132431939): (RefSeq) DNA replication licensing factor MCM3 [K02541; EC 5.6.2.3]
* MCM6 (132428664): (RefSeq) DNA replication licensing factor MCM6 isoform X1 [K02542; EC 5.6.2.3]
* PRIM1 (132433797): (RefSeq) DNA primase small subunit [K02684; EC 2.7.7.102]
* PRIM2 (132431597): DNA primase large subunit [K02685]
* SSBP1 (132431255): single-strand DNA-binding protein [K03111]
* RNASEH1 (132435144): (RefSeq) ribonuclease H1 [K03469; EC 3.1.26.4]
* POLD3 (132429061): DNA polymerase delta subunit 3 [K03504]
* POLD4 (132429292): DNA polymerase delta subunit 4 [K03505]
* POLE4 (132435633): (RefSeq) DNA polymerase epsilon subunit 4 isoform X1 [K03506; EC 2.7.7.7]
* FEN1 (132429971): flap endonuclease-1 [K04799; EC 3.1.-.-]
* PCNA (132437776): proliferating cell nuclear antigen [K04802]
* RPA1 (132415331): replication factor A1 [K07466]
* RPA3 (132431021): replication factor A3 [K10740]
* RPA4 (132419000): replication factor A4 [K10741]
* 132439981: DNA replication ATP-dependent helicase/nuclease DNA2 isoform X1 [K10742; EC 5.6.2.3, 3.1.-.-]
* RNASEH2A (132422846): (RefSeq) ribonuclease H2 subunit A isoform X1 [K10743; EC 3.1.26.4]
* RNASEH2B (132413874): ribonuclease H2 subunit B [K10744]
* RNASEH2C (132430081): ribonuclease H2 subunit C [K10745]
* LIG1 (132417239): (RefSeq) DNA ligase 1 isoform X1 [K10747; EC 6.5.1.1, 6.5.1.6, 6.5.1.7]
* RFC1 (132426024): replication factor C subunit 1 [K10754]
* RFC4 (132424845): (RefSeq) replication factor C subunit 4 [K10755]
* RFC2 (132438225): (RefSeq) replication factor C subunit 2 [K10755]
* RFC3 (132413595): (RefSeq) replication factor C subunit 3 [K10756]
* RFC5 (132435894): (RefSeq) replication factor C subunit 5 isoform X1 [K10756]
